Leukotriene B4 biosynthesis in Erythrocercus mccallii

Class: Lipid metabolism. Proteins placed by automatic annotation (unreviewed entries).

Member: leukotriene-A4 hydrolase (EC 3.3.2.6). Genes: Lta4h (ERYMCC_R00872, A0A7K5PZP3)
  leukotriene A4 + H2O = leukotriene B4 [RHEA:22324]
